Protein modification > targeting peptide maturation > endomembrane system > gamma secretase complex > catalytic component PS
Secale cereale, MapMan bin assignment (PLAZA 5.0)

Identifier: 18.11.1.5.1
Parent bin: Protein modification > targeting peptide maturation > endomembrane system > gamma secretase complex

Genes assigned to this bin (2):
- GWHGASIY014812
- GWHGASIY018708
